# Biotin metabolism - Poriferisphaera corsica
KEGG pathway pcor00780
Organism: Poriferisphaera corsica (Prokaryotes > Bacteria > Planctomycetota > Poriferisphaera)
Projected from a reference pathway through KEGG orthologs, so not all of it need apply to this organism.
Class: Metabolism > Metabolism of cofactors and vitamins

Biotin biosynthesis, pimeloyl-ACP/CoA => biotin (module M00123, complete in this genome):
Step 1: Pimeloyl-[acyl-carrier protein] => 8-Amino-7-oxononanoate. Pimeloyl-[acyl-carrier protein] + L-Alanine <=> 8-Amino-7-oxononanoate + Acyl-carrier protein + CO2 (R10124, EC 2.3.1.47). Catalysed by 8-amino-7-oxononanoate synthase: bioF (KS4_20000).
Step 2: New starting compound: Pimeloyl-CoA => 8-Amino-7-oxononanoate. Pimeloyl-CoA + L-Alanine <=> 8-Amino-7-oxononanoate + CoA + CO2 (R03210, EC 2.3.1.47). Catalysed by 8-amino-7-oxononanoate synthase: bioF.
Step 3: 8-Amino-7-oxononanoate => 7,8-Diaminononanoate. S-Adenosyl-L-methionine + 8-Amino-7-oxononanoate <=> S-Adenosyl-4-methylthio-2-oxobutanoate + 7,8-Diaminononanoate (R03231, EC 2.6.1.62). Catalysed by adenosylmethionine---8-amino-7-oxononanoate aminotransferase: bioK (KS4_28850).
Step 4: 7,8-Diaminononanoate => Dethiobiotin. ATP + 7,8-Diaminononanoate + CO2 <=> ADP + Orthophosphate + Dethiobiotin (R03182, EC 6.3.3.3). Catalysed by dethiobiotin synthetase: bioD1 (KS4_26980).
Step 5: Dethiobiotin => Biotin. Dethiobiotin + Sulfur donor + 2 S-Adenosyl-L-methionine + 2 e- + 2 H+ <=> Biotin + 2 L-Methionine + 2 5'-Deoxyadenosine (R01078, EC 2.8.1.6). Catalysed by biotin synthase: bioB (KS4_29570).

Pimeloyl-ACP biosynthesis, BioC-BioH pathway, malonyl-ACP => pimeloyl-ACP (module M00572, partly present):
Step 1: Malonyl-[acyl-carrier protein] => Malonyl-[acp] methyl ester. Reaction R09543. No gene is listed for this step.
Step 2: Malonyl-[acp] methyl ester => 3-Ketoglutaryl-[acp] methyl ester. Malonyl-[acp] methyl ester + Malonyl-[acyl-carrier protein] <=> 3-Ketoglutaryl-[acp] methyl ester + CO2 + Acyl-carrier protein (R10115, EC 2.3.1.179). Catalysed by 3-oxoacyl-[acyl-carrier-protein] synthase II: fabF_1 (KS4_09080), fabF_2 (KS4_26740), fabF_3 (KS4_30150), fabF_4 (KS4_30170).
Step 3: 3-Ketoglutaryl-[acp] methyl ester => 3-Hydroxyglutaryl-[acp] methyl ester. 3-Ketoglutaryl-[acp] methyl ester + NADPH + H+ <=> 3-Hydroxyglutaryl-[acp] methyl ester + NADP+ (R10116, EC 1.1.1.100). Catalysed by 3-oxoacyl-[acyl-carrier protein] reductase: fabG (KS4_09100).
Step 4: 3-Hydroxyglutaryl-[acp] methyl ester => Enoylglutaryl-[acp] methyl ester. 3-Hydroxyglutaryl-[acp] methyl ester <=> Enoylglutaryl-[acp] methyl ester + H2O (R10117, EC 4.2.1.59). Catalysed by 3-hydroxyacyl-[acyl-carrier-protein] dehydratase: fabZ_1 (KS4_05370), fabZ_2 (KS4_05390), fabZ_3 (KS4_18470).
Step 5: Enoylglutaryl-[acp] methyl ester => Glutaryl-[acp] methyl ester. Enoylglutaryl-[acp] methyl ester + NADPH + H+ <=> Glutaryl-[acp] methyl ester + NADP+ (R10118, EC 1.3.1.10). Catalysed by enoyl-[acyl-carrier protein] reductase I: fabI (KS4_24290).
Step 6: Glutaryl-[acp] methyl ester => 3-Ketopimeloyl-[acp] methyl ester. Glutaryl-[acp] methyl ester + Malonyl-[acyl-carrier protein] <=> 3-Ketopimeloyl-[acp] methyl ester + CO2 + Acyl-carrier protein (R10119, EC 2.3.1.179). Catalysed by 3-oxoacyl-[acyl-carrier-protein] synthase II: fabF_1, fabF_2, fabF_3, fabF_4.
Step 7: 3-Ketopimeloyl-[acp] methyl ester => 3-Hydroxypimeloyl-[acp] methyl ester. 3-Ketopimeloyl-[acp] methyl ester + NADPH + H+ <=> 3-Hydroxypimeloyl-[acp] methyl ester + NADP+ (R10120, EC 1.1.1.100). Catalysed by 3-oxoacyl-[acyl-carrier protein] reductase: fabG.
Step 8: 3-Hydroxypimeloyl-[acp] methyl ester => Enoylpimeloyl-[acp] methyl ester. 3-Hydroxypimeloyl-[acp] methyl ester <=> Enoylpimeloyl-[acp] methyl ester + H2O (R10121, EC 4.2.1.59). Catalysed by 3-hydroxyacyl-[acyl-carrier-protein] dehydratase: fabZ_1, fabZ_2, fabZ_3.
Step 9: Enoylpimeloyl-[acp] methyl ester => Pimeloyl-[acyl-carrier protein] methyl ester. Enoylpimeloyl-[acp] methyl ester + NADPH + H+ <=> Pimeloyl-[acyl-carrier protein] methyl ester + NADP+ (R10122, EC 1.3.1.10). Catalysed by enoyl-[acyl-carrier protein] reductase I: fabI.
Step 10: Pimeloyl-[acyl-carrier protein] methyl ester => Pimeloyl-[acyl-carrier protein]. Reaction R09725. No gene is listed for this step.

Further reactions:
- 8-Amino-7-(carboxyamino)nonanoate => Dethiobiotin. 8-Amino-7-(carboxyamino)nonanoate + ATP <=> Dethiobiotin + ADP + Orthophosphate (R12934, EC 6.3.3.3). Catalysed by dethiobiotin synthetase: bioD1.
- Biotin => Biotinyl-5'-AMP. ATP + Biotin <=> Diphosphate + Biotinyl-5'-AMP (R01074, EC 6.3.4.15). Catalysed by BirA family transcriptional regulator, biotin operon repressor / biotin---[acetyl-CoA-carboxylase] ligase: birA_1 (KS4_21350), birA_2 (KS4_34650).
- Biotinyl-5'-AMP => Holo-[carboxylase]. Biotinyl-5'-AMP + Apo-[carboxylase] <=> AMP + Holo-[carboxylase] (R05145, EC 6.3.4.15). Catalysed by BirA family transcriptional regulator, biotin operon repressor / biotin---[acetyl-CoA-carboxylase] ligase: birA_1, birA_2.

Modules complete in this genome:
- Biotin biosynthesis, pimeloyl-ACP/CoA => biotin (M00123)
